Glyoxylate and dicarboxylate metabolism in Ahrensia kielensis DSM 5890
Subsystem of EMBL GEMs Ahrensia kielensis DSM 5890, a genome-scale metabolic model of Ahrensia kielensis DSM 5890. It holds 3 reactions and 6 genes.
The model file names no subsystems; reactions are grouped by the subsystem or pathway that their identifiers have in BiGG, VMH, KEGG or MetaCyc, so a group may be only a fragment of its pathway.

reaction | equation | compartment | EC | gene rule | PMID
Glycolate oxidase | Glycolate + O2 -> Glyoxylate + Hydrogen peroxide | cytosol | 1.1.3.15 | WP_018688641.1 and WP_018688644.1 and WP_026317294.1 | -
Glyoxylate oxidase | Glyoxylate + H2O + NAD+ -> 2 H+ + NADH + Oxalate | cytosol | - | WP_018688116.1 or WP_018689512.1 | -
Glycine oxidase | Glycine + H2O + O2 -> Glyoxylate + Hydrogen peroxide + Ammonium | cytosol | 1.4.3.19, 1.4.3.3 | WP_018688012.1 | -

Genes: WP_018688116.1, WP_018689512.1, WP_018688641.1, WP_018688644.1, WP_026317294.1, WP_018688012.1